Chorismate biosynthesis in Clavibacter michiganensis subsp. michiganensis

Class: Metabolic intermediate biosynthesis. Proteins placed by automatic annotation (unreviewed entries).

Sub-pathway: chorismate from D-erythrose 4-phosphate and phosphoenolpyruvate
Step 1 of 7: 3-deoxy-7-phosphoheptulonate synthase (EC 2.5.1.54). Genes: aroH_1 (CMMCAS07_11255, A0A251XHE2), aroH_2 (CMMCAS07_11260, A0A251XHE4), aroH_3 (CMMCAS07_11270, A0A251XHS4)
  D-erythrose 4-phosphate + phosphoenolpyruvate + H2O = 7-phospho-2-dehydro-3-deoxy-D-arabino-heptonate + phosphate [RHEA:14717]
Step 2 of 7: 3-dehydroquinate synthase (EC 4.2.3.4). Genes: aroB (CMMCAS07_11830, A0A1Y3FEL0)
  7-phospho-2-dehydro-3-deoxy-D-arabino-heptonate = 3-dehydroquinate + phosphate [RHEA:21968]
Step 3 of 7: 3-dehydroquinate dehydratase (EC 4.2.1.10). Genes: yqhS (CMMCAS07_11840, A0A1Y3FIA1)
  3-dehydroquinate = 3-dehydroshikimate + H2O [RHEA:21096]
Step 5 of 7: shikimate kinase (EC 2.7.1.71). Genes: aroK (CMMCAS07_11825, A0A1Y3FEI3)
  shikimate + ATP = 3-phosphoshikimate + ADP + H(+) [RHEA:13121]
Step 7 of 7: chorismate synthase (EC 4.2.3.5). Genes: aroC (CMMCAS07_11820, A0A1Y3FEJ6)
  5-O-(1-carboxyvinyl)-3-phosphoshikimate = chorismate + phosphate [RHEA:21020]
